Organism: Salinibacillus xinjiangensis. Proteins placed by automatic annotation (unreviewed entries).

Member: thymidylate synthase (EC 2.1.1.45). Genes: thyA (GH754_18820, A0A6G1XBC3)
  dUMP + (6R)-5,10-methylene-5,6,7,8-tetrahydrofolate = 7,8-dihydrofolate + dTMP [RHEA:12104]

Pathway: dTTP biosynthesis (pyrimidine metabolism) in Salinibacillus xinjiangensis.
